Metabolic network rhea_PYRFU of Pyrococcus furiosus (strain ATCC 43587 / DSM 3638 / JCM 8422 / Vc1): one group of reactions.

- dihydroorotate dehydrogenase (NAD(+)): NADH + H(+) + orotate <=> NAD(+) + (S)-dihydroorotate [generic compartment 1]. Genes: PF_RS07735

Group: Oxidoreductases: acting on the CH-CH group of donors (EC 1.3)
